# Protein modification > phosphorylation > protein serine/threonine phosphatase superfamily > PPP Fe-Zn-dependent phosphatase families > PP2A-class  phosphatase complexes

Organism: Musa acuminata
Source: MapMan bin assignment (PLAZA 5.0)

Protein modification > phosphorylation > protein serine/threonine phosphatase superfamily > PPP Fe-Zn-dependent phosphatase families > PP2A-class  phosphatase complexes > scaffold component A (6):
Ma03_g06350, Ma04_g09220, Ma04_g13050, Ma08_g26100, Ma10_g06470, Ma10_g06480

Protein modification > phosphorylation > protein serine/threonine phosphatase superfamily > PPP Fe-Zn-dependent phosphatase families > PP2A-class  phosphatase complexes > regulatory component B (7):
Ma07_g09420, Ma09_g29380, Ma04_g37410, Ma06_g07100, Ma05_g06260, Ma02_g25040, Ma02_g17460

Protein modification > phosphorylation > protein serine/threonine phosphatase superfamily > PPP Fe-Zn-dependent phosphatase families > PP2A-class  phosphatase complexes > regulatory component B1 (14):
Ma07_g17410, Ma05_g27750, Ma03_g00520, Ma02_g10190, Ma08_g08690, Ma06_g36430, Ma08_g26850, Ma07_g07380, Ma03_g15760, Ma08_g01110, Ma01_g22680, Ma06_g31480, Ma08_g32370, Ma09_g20010

Protein modification > phosphorylation > protein serine/threonine phosphatase superfamily > PPP Fe-Zn-dependent phosphatase families > PP2A-class  phosphatase complexes > regulatory component B2 (5):
Ma00_g01280, Ma01_g08220, Ma02_g01490, Ma08_g14990, Ma11_g00760

Protein modification > phosphorylation > protein serine/threonine phosphatase superfamily > PPP Fe-Zn-dependent phosphatase families > PP2A-class  phosphatase complexes > catalytic component C (9):
Ma00_g03700, Ma01_g05320, Ma02_g14290, Ma03_g21250, Ma04_g28770, Ma04_g35150, Ma07_g25380, Ma08_g20050, Ma09_g10680

Identifier: 18.4.25.1.2
Parent bin: Protein modification > phosphorylation > protein serine/threonine phosphatase superfamily > PPP Fe-Zn-dependent phosphatase families
Child terms with annotated genes: Protein modification > phosphorylation > protein serine/threonine phosphatase superfamily > PPP Fe-Zn-dependent phosphatase families > PP2A-class  phosphatase complexes > scaffold component A (6); Protein modification > phosphorylation > protein serine/threonine phosphatase superfamily > PPP Fe-Zn-dependent phosphatase families > PP2A-class  phosphatase complexes > regulatory component B (7); Protein modification > phosphorylation > protein serine/threonine phosphatase superfamily > PPP Fe-Zn-dependent phosphatase families > PP2A-class  phosphatase complexes > regulatory component B1 (14); Protein modification > phosphorylation > protein serine/threonine phosphatase superfamily > PPP Fe-Zn-dependent phosphatase families > PP2A-class  phosphatase complexes > regulatory component B2 (5); Protein modification > phosphorylation > protein serine/threonine phosphatase superfamily > PPP Fe-Zn-dependent phosphatase families > PP2A-class  phosphatase complexes > catalytic component C (9)
